Cysteine Metabolism in Microbulbifer donghaiensis CGMCC 1 7063
Subsystem of EMBL GEMs Microbulbifer donghaiensis CGMCC 1 7063, a genome-scale metabolic model of Microbulbifer donghaiensis CGMCC 1 7063. It holds 16 reactions and 20 genes.
The model file names no subsystems; reactions are grouped by the subsystem or pathway that their identifiers have in BiGG, VMH, KEGG or MetaCyc, so a group may be only a fragment of its pathway.

reaction | equation | compartment | EC | gene rule | PMID
Alanyl aminopeptidase (cys-gly) | Cys-Gly + H2O → L-Cysteine + Glycine | cytosol | 3.4.13.18 | WP_073271423.1 or WP_073274884.1 or WP_073274976.1 or WP_073275738.1 or WP_073276494.1 or WP_073276814.1 | -
Cysteine synthase  Thiosulfate | O-Acetyl-L-serine + Reduced thioredoxin + Thiosulfate ⇌ Acetate + L-Cysteine + H+ + Sulfite + Oxidized thioredoxin | cytosol | 2.5.1.47, 2.5.1.49, 4.2.99.8 | WP_073273666.1 | -
Cysteine Desulfhydrase | L-Cysteine + H2O → Hydrogen sulfide + Ammonium + Pyruvate | cytosol | 4.4.1.8 | WP_073271250.1 or WP_084535801.1 | -
Cysteine synthase | O-Acetyl-L-serine + Hydrogen sulfide → Acetate + L-Cysteine + H+ | cytosol | 2.5.1.65 | WP_073271499.1 or WP_073273666.1 | -
Cysteine desulfurase | L-Cysteine → L-Alanine + Sulfur | cytosol | - | WP_073274976.1 | -
Cysteine transaminase | 2-Oxoglutarate + L-Cysteine ⇌ L-Glutamate + Mercaptopyruvate | cytosol | 2.6.1.3 | - | -
Cysteine synthase | O-Acetyl-L-serine + Hydrogen sulfide → Acetate + L-Cysteine | cytosol | 2.5.1.47, 2.5.1.65 | WP_073273666.1 | -
D-cysteine desulfhydrase | D-Cysteine + H2O → Hydrogen sulfide + Ammonium + Pyruvate | cytosol | 4.4.1.15 | WP_084535801.1 | -
Sulfate adenyltransferase | ATP + GTP + H2O + Sulfate → Adenosine 5'-phosphosulfate + GDP + Phosphate + Diphosphate | cytosol | 2.7.7.4 | WP_073277483.1 | -
Adenylyl-sulfate kinase | Adenosine 5'-phosphosulfate + ATP → ADP + H+ + 3'-Phosphoadenylyl sulfate | cytosol | 2.7.1.25 | WP_073273588.1 or WP_073277796.1 | -
Phosphoadenylyl-sulfate reductase (thioredoxin) | 3'-Phosphoadenylyl sulfate + Reduced thioredoxin → 2 H+ + Adenosine 3',5'-bisphosphate + Sulfite + Oxidized thioredoxin | cytosol | 1.8.4.8 | WP_073270938.1 or WP_073276079.1 or WP_084535883.1 or (WP_073270938.1 and WP_084535883.1) or (WP_073276079.1 and WP_084535883.1) | -
3',5'-bisphosphate nucleotidase | H2O + Adenosine 3',5'-bisphosphate → AMP + Phosphate | cytosol | 3.1.3.7 | WP_073273664.1 | -
Phosphoadenylyl-sulfate reductase (glutaredoxin) | Glutaredoxin (reduced) + 3'-Phosphoadenylyl sulfate → Glutaredoxin (oxidized) + 2 H+ + Adenosine 3',5'-bisphosphate + Sulfite | cytosol | 1.8.4.8 | WP_073272070.1 or WP_073273543.1 or WP_084535883.1 or (WP_073272070.1 and WP_084535883.1) or (WP_073273543.1 and WP_084535883.1) | -
Serine O-acetyltransferase | Acetyl-CoA + L-Serine ⇌ O-Acetyl-L-serine + Coenzyme A | cytosol | 2.3.1.30 | WP_073275830.1 | -
O-acetyl-L-serine sulfhydrylase | O-Acetyl-L-serine + Thiosulfate → Acetate + S-Sulfo-L-cysteine | cytosol | 2.5.1.47 | WP_073273666.1 | -
S-sulfo-L-cysteine sulfite lyase | 2 Reduced glutathione + S-Sulfo-L-cysteine → L-Cysteine + Oxidized glutathione + H+ + Sulfite | cytosol | - | - | -

Genes: WP_073273588.1, WP_073277796.1, WP_073273666.1, WP_073271423.1, WP_073274884.1, WP_073274976.1, WP_073275738.1, WP_073276494.1, WP_073276814.1, WP_073273664.1, WP_084535801.1, WP_073271250.1, WP_073271499.1, WP_073270938.1, WP_073276079.1, WP_084535883.1, WP_073272070.1, WP_073273543.1, WP_073277483.1, WP_073275830.1